Lipid metabolism > phytosterol metabolism > plant sterol pathway > sterol delta7 reductase
Physcomitrium patens, MapMan bin assignment (MapMan store resource 542)

Identifier: 5.5.1.6
Parent bin: Lipid metabolism > phytosterol metabolism > plant sterol pathway

Genes assigned to this bin (1):
- pp3c24_10460v3.1
